Pathway: Chloroalkane and chloroalkene degradation - Sphingobium indicum UT26S
KEGG pathway sjp00625
Organism: Sphingobium indicum UT26S (Prokaryotes > Bacteria > Alphaproteobacteria > Sphingobium)
Projected from a reference pathway through KEGG orthologs, so not all of it need apply to this organism.
Class: Metabolism > Xenobiotics biodegradation and metabolism

Reactions:
* 1,2-Dichloroethane => 2-Chloroethanol. 1,2-Dichloroethane + H2O <=> 2-Chloroethanol + Hydrochloric acid (R05284, EC 3.8.1.5). Catalysed by haloalkane dehalogenase: linB (SJA_C1-19590).
* 2-Chloroethanol => Chloroacetaldehyde. 2-Chloroethanol + 2 Ferricytochrome c <=> Chloroacetaldehyde + 2 Ferrocytochrome c + 2 H+ (R05285, EC 1.1.2.8). Catalysed by alcohol dehydrogenase (cytochrome c): SJA_C2-05730.
* Chloroacetaldehyde => Chloroacetic acid. Chloroacetaldehyde + NAD+ + H2O <=> Chloroacetic acid + NADH + H+ (R05286, EC 1.2.1.3). Catalysed by aldehyde dehydrogenase (NAD+): SJA_C1-18760.
* Chloroacetic acid => Glycolate. Chloroacetic acid + H2O <=> Glycolate + Hydrochloric acid (R05287, EC 3.8.1.2). Catalysed by 2-haloacid dehalogenase: SJA_C1-33510.
* trans-1,3-Dichloropropene => trans-3-Chloro-2-propene-1-ol. trans-1,3-Dichloropropene + H2O <=> trans-3-Chloro-2-propene-1-ol + Hydrochloric acid (R05367, EC 3.8.1.5). Catalysed by haloalkane dehalogenase: linB.
* trans-3-Chloro-2-propene-1-ol => trans-3-Chloroallyl aldehyde. trans-3-Chloro-2-propene-1-ol + NAD+ <=> trans-3-Chloroallyl aldehyde + NADH + H+ (R05233, EC 1.1.1.1). Catalysed by S-(hydroxymethyl)glutathione dehydrogenase / alcohol dehydrogenase: adh (SJA_C2-02880), SJA_P1-01350; alcohol dehydrogenase, propanol-preferring: adh (SJA_C1-05070).
* trans-3-Chloroallyl aldehyde => trans-3-Chloroacrylic acid. trans-3-Chloroallyl aldehyde + H2O <=> trans-3-Chloroacrylic acid + 2 H+ (R05237, EC 1.2.1.3). Catalysed by aldehyde dehydrogenase (NAD+): SJA_C1-18760.
* cis-1,3-Dichloropropene => cis-3-Chloro-2-propene-1-ol. cis-1,3-Dichloropropene + H2O <=> cis-3-Chloro-2-propene-1-ol + Hydrochloric acid (R05368, EC 3.8.1.5). Catalysed by haloalkane dehalogenase: linB.
* cis-3-Chloro-2-propene-1-ol => cis-3-Chloroallyl aldehyde. cis-3-Chloro-2-propene-1-ol + NAD+ <=> cis-3-Chloroallyl aldehyde + NADH + H+ (R05234, EC 1.1.1.1). Catalysed by S-(hydroxymethyl)glutathione dehydrogenase / alcohol dehydrogenase: adh, SJA_P1-01350; alcohol dehydrogenase, propanol-preferring: adh.
* cis-3-Chloroallyl aldehyde => cis-3-Chloroacrylic acid. cis-3-Chloroallyl aldehyde + H2O <=> cis-3-Chloroacrylic acid + 2 H+ (R05238, EC 1.2.1.3). Catalysed by aldehyde dehydrogenase (NAD+): SJA_C1-18760.
